L-methionine biosynthesis via de novo pathway in Macrococcus brunensis

Class: Amino-acid biosynthesis. Proteins placed by automatic annotation (unreviewed entries).

Sub-pathway: L-homoserine from L-aspartate
Step 1 of 3: aspartate kinase (EC 2.7.2.4). Genes: ERX27_08520 (A0A4R6BBW7), ERX27_05260 (A0A4V6PPL7)
  L-aspartate + ATP = 4-phospho-L-aspartate + ADP [RHEA:23776]
Step 2 of 3: aspartate-semialdehyde dehydrogenase (EC 1.2.1.11). Genes: asd (ERX27_05255, A0A4R6BE94)
  L-aspartate 4-semialdehyde + phosphate + NADP(+) = 4-phospho-L-aspartate + NADPH + H(+) [RHEA:24284]
Step 3 of 3: homoserine dehydrogenase (EC 1.1.1.3). Genes: ERX27_08515 (A0A4R6BBW1)
  L-homoserine + NADP(+) = L-aspartate 4-semialdehyde + NADPH + H(+) [RHEA:15761]

Sub-pathway: O-acetyl-L-homoserine from L-homoserine
Step 1 of 1: homoserine O-acetyltransferase (EC 2.3.1.31). Genes: metAA (ERX27_05310, A0A4R6BEA3)
  L-homoserine + acetyl-CoA = O-acetyl-L-homoserine + CoA [RHEA:13701]

Not placed at a step:
Other members. Genes: metE (ERX27_08850, A0A4R6BBN7)
